# Coenzyme metabolism > NAD/NADP biosynthesis > Preiss-Handler salvage pathway > nicotinamidase (NIC)

Organism: Beta vulgaris subsp. vulgaris
Source: MapMan bin assignment (MapMan store resource 534)

Genes assigned to this bin (3):
- bv6_133760_mfru
- bv9_202870_yetx
- bv9_221460_zwrp

Identifier: 7.9.2.1
Parent bin: Coenzyme metabolism > NAD/NADP biosynthesis > Preiss-Handler salvage pathway
